# Quorum sensing - Citrobacter amalonaticus Y19
KEGG pathway cama02024
Organism: Citrobacter amalonaticus Y19 (Prokaryotes > Bacteria > Enterobacteria > Citrobacter)
Projected from a reference pathway through KEGG orthologs, so not all of it need apply to this organism.
Class: Cellular Processes > Cellular community - prokaryotes

Quorum sensing (QS) is a regulatory system that allows bacteria to share information about cell density and adjust gene expression accordingly. All QS bacteria produce and release chemical signal molecules called autoinducers (AIs) that increase in concentration as a function of cell density. The most commonly studied AIs belong to one of the following three categories: acylated homoserine lactones, also referred to as AI-1, used by Gram-negative bacteria; peptide signals, used by Gram-positive bacteria; and AI-2, used by both Gram-negative and Gram-positive bacteria. QS can be divided into at least 4 steps: production of AIs by the bacterial cell; release of AIs, either actively or passively, into the surrounding environment; recognition of AIs by specific receptors; and leading to changes in gene regulation once they exceed a threshold concentration. The processes controlled by QS include virulence, competence, conjugation, antibiotic production, motility, sporulation, and biofilm formation.

Interactions and regulation (reference wiring, genes placed by orthology)
Key: -> activation, -| inhibition, => induced expression, =| repressed expression, --- binding, -+- dissociation, ..> indirect effect, -/- lost interaction, ... state change.
F384_25125 [qseC] -> F384_25130 [qseB]; F384_03070 [kdpE]; F384_14015 [glrR] (phosphorylation)
F384_14015 [glrR] =| F384_01490 [fusK]; F384_01495 [fusR] (indirect effect)
F384_25130 [qseB] => F384_09210 [flhD]; F384_09205 [flhC]
F384_25130 [qseB] =| F384_01490 [fusK]; F384_01495 [fusR]
F384_14025 [glrK] -> F384_14015 [glrR] (phosphorylation)
F384_14625 [luxS] is linked to R-THMF (relation type not given)
R-THMF is linked to F384_16520 [lsrR] (relation type not given)
F384_16520 [lsrR] =| F384_16525 [lsrA]; F384_16540 [lsrB]; F384_16530 [lsrC]; F384_16535 [lsrD]; F384_16545 [lsrF]; F384_16550 [lsrG]; F384_16515 [lsrK]; F384_16520 [lsrR]
F384_01490 [fusK] -> F384_01495 [fusR] (phosphorylation)
F384_15575 [expI] is linked to F384_15570 [expR] via N-(3-Oxohexanoyl)-L-homoserine lactone/N-(3-Oxooctanoyl)homoserine lactone
F384_15570 [expR] => F384_15575 [expI]; F384_15570 [expR]
F384_15570 [expR] =| F384_15570 [expR]; rcsA
F384_07965 [gmr] ..> F384_14360 [bapA]/F384_07035 [bapA]
F384_18335 [crp] => F384_22315 [zur]

Genes
F384_14625: S-ribosylhomocysteinase [K07173; EC 4.4.1.21]
hfq (F384_23995): RNA-binding protein Hfq [K03666]
F384_08070: hypothetical protein [K01657; EC 4.1.3.27]
F384_06120: phospho-2-dehydro-3-deoxyheptonate aldolase [K01626; EC 2.5.1.54]
F384_03400: phospho-2-dehydro-3-deoxyheptonate aldolase [K01626; EC 2.5.1.54]
F384_14255: phospho-2-dehydro-3-deoxyheptonate aldolase [K01626; EC 2.5.1.54]
F384_25125: sensor protein QseC [K07645; EC 2.7.13.3]
F384_25130: transcriptional regulator [K07666]
F384_14025: histidine kinase [K07711; EC 2.7.13.3]
F384_14015: response regulator GlrR [K07715]
F384_09210: transcriptional regulator [K02403]
F384_09205: transcriptional regulator [K02402]
F384_03070: transcriptional regulator [K07667]
F384_01490: histidine kinase [K20263; EC 2.7.13.3]
F384_01495: transcriptional regulator [K20264]
F384_09370: LuxR family transcriptional regulator [K07782]
F384_16540: autoinducer 2-binding protein lsrB [K10555]
F384_16530: ABC transporter permease [K10556]
F384_16535: histidine kinase [K10557]
F384_16525: ABC transporter ATP-binding protein [K10558]
F384_16515: autoinducer kinase [K11216; EC 2.7.1.189]
F384_16520: transcriptional regulator LsrR [K11531]
F384_16545: autoinducer 2 aldolase [K08321; EC 2.3.1.245]
F384_16550: autoinducer-2 (AI-2) modifying protein LsrG [K11530; EC 5.3.1.32]
F384_07395: spermidine/putrescine ABC transporter substrate-binding protein [K02055]
F384_07380: spermidine/putrescine ABC transporter permease [K02053]
F384_07385: spermidine/putrescine ABC transporter permease [K02054]
F384_07390: polyamine ABC transporter ATP-binding protein [K02052]
F384_18755: leucine ABC transporter substrate-binding protein [K01999]
F384_18765: leucine ABC transporter substrate-binding protein [K01999]
F384_18750: branched-chain amino acid transporter permease subunit LivH [K01997]
livM (F384_18745): leucine/isoleucine/valine transporter permease subunit [K01998]
livG (F384_18740): leucine/isoleucine/valine transporter ATP-binding subunit [K01995]
livF (F384_18735): leucine/isoleucine/valine transporter ATP-binding subunit [K01996]
F384_15575: N-acyl homoserine lactone synthase CroI [K22956; EC 2.3.1.184]
F384_15570: transcriptional regulator [K19734]
rcsA (F384_09520): capsule biosynthesis protein CapA [K07781]
F384_07965: RNase II stability modulator [K14051; EC 3.1.4.52]
F384_14360: hypothetical protein [K20276]
F384_07035: adhesin [K20276]
F384_08700: long-chain fatty acid--CoA ligase [K01897; EC 6.2.1.3]
F384_18335: Crp/Fnr family transcriptional regulator [K10914]
F384_22315: zinc uptake transcriptional repressor [K09823]
ribA (F384_08010): GTP cyclohydrolase [K01497; EC 3.5.4.25]
ribD (F384_01795): 5-amino-6-(5-phosphoribosylamino)uracil reductase [K11752; EC 3.5.4.26, 1.1.1.193]
F384_07340: membrane protein [K09936]
F384_07620: transporter [K18139]
F384_07795: peptide ABC transporter substrate-binding protein [K15580]
F384_08170: peptide ABC transporter substrate-binding protein [K15580]
oppB (F384_08165): oligopeptide transporter permease [K15581]
F384_08160: peptide ABC transporter permease [K15582]
oppD (F384_08155): oligopeptide transporter ATP-binding component [K15583]
F384_08150: peptide ABC transporter ATP-binding protein [K10823]
F384_07125: peptide ABC transporter substrate-binding protein [K02035]
F384_07130: peptide ABC transporter permease [K02033]
F384_07135: D-ala-D-ala transporter subunit [K02034]
F384_07140: peptide ABC transporter substrate-binding protein [K02031]
F384_07145: peptide ABC transporter ATP-binding protein [K02032]
F384_20230: membrane protein insertase [K03217]
secE (F384_21905): preprotein translocase subunit SecE [K03073]
secG (F384_17500): preprotein translocase subunit SecG [K03075]
secY (F384_18115): preprotein translocase subunit SecY [K03076]
yajC (F384_01755): preprotein translocase subunit YajC [K03210]
secA (F384_00495): preprotein translocase subunit SecA [K03070; EC 7.4.2.8]
F384_18790: cell division protein FtsY [K03110]
F384_19510: preprotein translocase subunit SecB [K03071]
F384_14310: signal recognition particle [K03106; EC 3.6.5.4]
